Organism: Crenobacter caeni. Proteins placed by automatic annotation (unreviewed entries).

Sub-pathway: glutathione from L-cysteine and L-glutamate
Step 2 of 2: glutathione synthase (EC 6.3.2.3). Genes: gshB (GZH52_01215, A0A6B2KMQ8)
  gamma-L-glutamyl-L-cysteine + glycine + ATP = glutathione + ADP + phosphate + H(+) [RHEA:13557]

Pathway: glutathione biosynthesis (sulfur metabolism) in Crenobacter caeni.
